Organism: Talaromyces atroroseus. Proteins placed by automatic annotation (unreviewed entries).

Sub-pathway: succinate from succinyl-CoA (ligase route)
Step 1 of 1: succinate--CoA ligase (ADP-forming) (EC 6.2.1.5). Genes: UA08_02706 (A0A225AUH6), UA08_02783 (A0A225B4C7)
  succinate + ATP + CoA = succinyl-CoA + ADP + phosphate [RHEA:17661]

Sub-pathway: fumarate from succinate (eukaryal route)
Step 1 of 1: succinate dehydrogenase (EC 1.3.5.1). Genes: UA08_07292 (A0A225AHF9), UA08_02412 (A0A225AYU1)
  a quinone + succinate = fumarate + a quinol [RHEA:40523]

Pathway: tricarboxylic acid cycle (carbohydrate metabolism) in Talaromyces atroroseus.
